Pathway: Biosynthesis of various plant secondary metabolites - Enterobacteriaceae bacterium S05
KEGG pathway ebu00999
Organism: Enterobacteriaceae bacterium S05 (Prokaryotes > Bacteria > Enterobacteria > unclassified Enterobacteriaceae)
Genes are placed on KEGG's reference pathway by orthology. The organism may not use every step.
Class: Metabolism > Biosynthesis of other secondary metabolites

[Reactions]
L-Methionine => S-Adenosyl-L-methionine. Orthophosphate + Diphosphate + S-Adenosyl-L-methionine <=> ATP + L-Methionine + H2O (R00177, EC 2.5.1.6). Catalysed by S-adenosylmethionine synthetase: metK (CUC76_19390).
cis-beta-D-Glucosyl-2-hydroxycinnamate => cis-2-Hydroxycinnamate. cis-beta-D-Glucosyl-2-hydroxycinnamate + H2O <=> cis-2-Hydroxycinnamate + D-Glucose (R04998, EC 3.2.1.21). Catalysed by beta-glucosidase: CUC76_21495, CUC76_23620.
3-Dehydroshikimate => 3,5-Dehydroshikimate. 3-Dehydroshikimate + NADP+ <=> 3,5-Dehydroshikimate + NADPH + H+ (R12885, EC 1.1.1.25). Catalysed by shikimate dehydrogenase: CUC76_17875.
